Pathway: Homologous recombination - Avibacterium paragallinarum
KEGG pathway apag03440
Organism: Avibacterium paragallinarum (Prokaryotes > Bacteria > other Gammaproteobacteria > Avibacterium)
Projected from a reference pathway through KEGG orthologs, so not all of it need apply to this organism.
Class: Genetic Information Processing > Replication and repair

Genes
- recJ (EIA51_04335): single-stranded-DNA-specific exonuclease RecJ [K07462; EC 3.1.-.-]
- ssb (EIA51_00030): single-stranded DNA-binding protein [K03111]
- ssb (EIA51_02420): single-stranded DNA-binding protein [K03111]
- ssb (EIA51_03010): single-stranded DNA-binding protein [K03111]
- ssb (EIA51_07905): single-stranded DNA-binding protein [K03111]
- recF (EIA51_01680): DNA replication/repair protein RecF [K03629]
- recO (EIA51_01690): DNA repair protein RecO [K03584]
- recR (EIA51_05095): recombination protein RecR [K06187]
- recA (EIA51_01115): recombinase RecA [K03553]
- polA (EIA51_09790): DNA polymerase I [K02335; EC 2.7.7.7]
- ruvA (EIA51_07025): Holliday junction branch migration protein RuvA [K03550]
- ruvB (EIA51_07020): Holliday junction branch migration DNA helicase RuvB [K03551; EC 5.6.2.4]
- ruvC (EIA51_07030): crossover junction endodeoxyribonuclease RuvC [K01159; EC 3.1.21.10]
- recG (EIA51_03195): ATP-dependent DNA helicase RecG [K03655; EC 5.6.2.4]
- recB (EIA51_06340): exodeoxyribonuclease V subunit beta [K03582; EC 3.1.11.5]
- recC (EIA51_10065): exodeoxyribonuclease V subunit gamma [K03583; EC 3.1.11.5]
- recD (EIA51_06335): exodeoxyribonuclease V subunit alpha [K03581; EC 3.1.11.5]
- EIA51_03330: DNA polymerase III subunit alpha [K02337; EC 2.7.7.7]
- EIA51_01675: DNA polymerase III subunit beta [K02338; EC 2.7.7.7]
- EIA51_07290: DNA polymerase III subunit gamma/tau [K02343; EC 2.7.7.7]
- EIA51_08655: DNA polymerase III subunit delta [K02340; EC 2.7.7.7]
- EIA51_09485: DNA polymerase III subunit delta' [K02341; EC 2.7.7.7]
- EIA51_08590: DNA polymerase III subunit epsilon [K02342; EC 2.7.7.7]
- EIA51_07450: DNA polymerase III subunit chi [K02339; EC 2.7.7.7]
- EIA51_09730: DNA polymerase III subunit psi [K02344; EC 2.7.7.7]
- EIA51_09460: primosomal protein N' [K04066; EC 5.6.2.4]
- priB (EIA51_04140): primosomal replication protein N [K02686]
- EIA51_04465: primosomal replication protein PriB/PriC [K04067]
